Target: Ngef
Organism: Rattus norvegicus (translated from human by orthology)
Identifier: Q5BKC9
Protein name: Ephexin-1

Regulation collected from pathway and interaction resources:
- Phosphorylation at Tyr172 by Src [PhosphoSite]; Epha4 [PhosphoSite]